Glycine biosynthesis in Legionella adelaidensis

Class: Amino-acid biosynthesis. Proteins placed by automatic annotation (unreviewed entries).

Sub-pathway: glycine from L-serine
Step 1 of 1: glycine hydroxymethyltransferase (EC 2.1.2.1). Genes: glyA (Lade_0840, A0A0W0R526)
  (6R)-5,10-methylene-5,6,7,8-tetrahydrofolate + glycine + H2O = (6S)-5,6,7,8-tetrahydrofolate + L-serine [RHEA:15481]
